Organism: Candidatus Magnetobacterium bavaricum. Proteins placed by automatic annotation (unreviewed entries).

Sub-pathway: thiamine phosphate from 4-amino-2-methyl-5-diphosphomethylpyrimidine and 4-methyl-5-(2-phosphoethyl)-thiazole
Step 1 of 1: thiamine phosphate synthase (EC 2.5.1.3). Genes: thiE (MBAV_002952, A0A0F3GSF6), thiE (MBAV_001215, A0A0F3GXM5)
  4-methyl-5-(2-phosphooxyethyl)-thiazole + 4-amino-2-methyl-5-(diphosphooxymethyl)pyrimidine + H(+) = thiamine phosphate + diphosphate [RHEA:22328]
  2-(2-carboxy-4-methylthiazol-5-yl)ethyl phosphate + 4-amino-2-methyl-5-(diphosphooxymethyl)pyrimidine + 2 H(+) = thiamine phosphate + CO2 + diphosphate [RHEA:47848]
  2-[(2R,5Z)-2-carboxy-4-methylthiazol-5(2H)-ylidene]ethyl phosphate + 4-amino-2-methyl-5-(diphosphooxymethyl)pyrimidine + 2 H(+) = thiamine phosphate + CO2 + diphosphate [RHEA:47844]
Step 1 of 1: thiamine phosphate synthase (EC 2.5.1.3). Genes: MBAV_006532 (A0A0F3GH74)
  2-(2-carboxy-4-methylthiazol-5-yl)ethyl phosphate + 4-amino-2-methyl-5-(diphosphooxymethyl)pyrimidine + 2 H(+) = thiamine phosphate + CO2 + diphosphate [RHEA:47848]
  4-methyl-5-(2-phosphooxyethyl)-thiazole + 4-amino-2-methyl-5-(diphosphooxymethyl)pyrimidine + H(+) = thiamine phosphate + diphosphate [RHEA:22328]
  2-[(2R,5Z)-2-carboxy-4-methylthiazol-5(2H)-ylidene]ethyl phosphate + 4-amino-2-methyl-5-(diphosphooxymethyl)pyrimidine + 2 H(+) = thiamine phosphate + CO2 + diphosphate [RHEA:47844]

Sub-pathway: thiamine diphosphate from thiamine phosphate
Step 1 of 1: thiamine-phosphate kinase (EC 2.7.4.16). Genes: thiL (MBAV_006066, A0A0F3GIR8), thiL (MBAV_004195, A0A0F3GSF1)
  thiamine phosphate + ATP = thiamine diphosphate + ADP [RHEA:15913]

Not placed at a step:
Member: phosphomethylpyrimidine synthase (EC 4.1.99.17). Genes: thiC (MBAV_002953, A0A0F3GS99)
  5-amino-1-(5-phospho-beta-D-ribosyl)imidazole + S-adenosyl-L-methionine = 4-amino-2-methyl-5-(phosphooxymethyl)pyrimidine + CO + 5'-deoxyadenosine + formate + L-methionine + 3 H(+) [RHEA:24840]
Member: thiazole synthase (EC 2.8.1.10). Genes: thiG (MBAV_002951, A0A0F3GW26)
  [ThiS sulfur-carrier protein]-C-terminal-Gly-aminoethanethioate + 2-iminoacetate + 1-deoxy-D-xylulose 5-phosphate = [ThiS sulfur-carrier protein]-C-terminal Gly-Gly + 2-[(2R,5Z)-2-carboxy-4-methylthiazol-5(2H)-ylidene]ethyl phosphate + 2 H2O + H(+) [RHEA:26297]

Pathway: thiamine diphosphate biosynthesis (cofactor biosynthesis) in Candidatus Magnetobacterium bavaricum.
